# Butanoate metabolism - Arachidicoccus soli
KEGG pathway ark00650
Organism: Arachidicoccus soli (Prokaryotes > Bacteria > Bacteroidota > Arachidicoccus)
The steps and any description are KEGG's general ones. This genome's genes are matched to them by orthology.
Class: Metabolism > Carbohydrate metabolism

[Reactions]
  Acetyl-CoA <=> Acetoacetyl-CoA. 2 Acetyl-CoA <=> CoA + Acetoacetyl-CoA (R00238, EC 2.3.1.9). Catalysed by acetyl-CoA C-acetyltransferase: D6B99_02965.
  (S)-3-Hydroxy-3-methylglutaryl-CoA => Acetoacetate + Acetyl-CoA. (S)-3-Hydroxy-3-methylglutaryl-CoA <=> Acetyl-CoA + Acetoacetate (R01360, EC 4.1.3.4). Catalysed by hydroxymethylglutaryl-CoA lyase: D6B99_06290.
  Succinate semialdehyde => Succinate. Succinate semialdehyde + NAD+ + H2O <=> Succinate + NADH + H+ (R00713, EC 1.2.1.16). Catalysed by succinate-semialdehyde dehydrogenase / glutarate-semialdehyde dehydrogenase: D6B99_03830.
  Succinate semialdehyde => Succinate. Succinate semialdehyde + NADP+ + H2O <=> Succinate + NADPH + H+ (R00714, EC 1.2.1.16, 1.2.1.79). Catalysed by succinate-semialdehyde dehydrogenase / glutarate-semialdehyde dehydrogenase: D6B99_03830.
  Acetoacetate <=> Acetoacetyl-CoA. Succinyl-CoA + Acetoacetate <=> Succinate + Acetoacetyl-CoA (R00410, EC 2.8.3.5). Catalysed by 3-oxoacid CoA-transferase subunit A: D6B99_08115; 3-oxoacid CoA-transferase subunit B: D6B99_08110.
  Succinate <=> Fumarate. Quinone + Succinate <=> Hydroquinone + Fumarate (R02164, EC 1.3.5.1). Catalysed by succinate dehydrogenase flavoprotein subunit: D6B99_02830; succinate dehydrogenase iron-sulfur subunit: D6B99_02835; succinate dehydrogenase cytochrome b subunit: D6B99_02825.
  Pyruvate => (S)-2-Acetolactate. (S)-2-Acetolactate + CO2 <=> 2 Pyruvate (R00226, EC 2.2.1.6). Catalysed by acetolactate synthase I/II/III large subunit: ilvB (D6B99_04010); acetolactate synthase I/III small subunit: ilvN (D6B99_04005).
  Crotonoyl-CoA <=> (S)-3-Hydroxybutanoyl-CoA. (S)-3-Hydroxybutanoyl-CoA <=> Crotonoyl-CoA + H2O (R03026, EC 4.2.1.150, 4.2.1.17). Catalysed by short-chain-enoyl-CoA hydratase: D6B99_01710; 3-hydroxyacyl-CoA dehydrogenase / enoyl-CoA hydratase / 3-hydroxybutyryl-CoA epimerase: D6B99_01730.
  (S)-3-Hydroxybutanoyl-CoA <=> Acetoacetyl-CoA. (S)-3-Hydroxybutanoyl-CoA + NAD+ <=> Acetoacetyl-CoA + NADH + H+ (R01975, EC 1.1.1.35). Catalysed by 3-hydroxyacyl-CoA dehydrogenase / enoyl-CoA hydratase / 3-hydroxybutyryl-CoA epimerase: D6B99_01730.
  (S)-3-Hydroxybutanoyl-CoA <=> (R)-3-Hydroxybutanoyl-CoA (R03276, EC 5.1.2.3). Catalysed by 3-hydroxyacyl-CoA dehydrogenase / enoyl-CoA hydratase / 3-hydroxybutyryl-CoA epimerase: D6B99_01730.
